A KEGG organism pathway
Organism: Cryptotermes secundus (drywood termite) (Eukaryotes > Animals > Insects > other Insecta)
The steps and any description are KEGG's general ones. This genome's genes are matched to them by orthology.

Reaction sequence 1 (genes listed for only part of it)
1. L-Tryptophan => 5-Hydroxy-L-tryptophan. Tetrahydrobiopterin + L-Tryptophan + Oxygen <=> 5-Hydroxy-L-tryptophan + Dihydrobiopterin + H2O (R01814, EC 1.14.16.4). Catalysed by tryptophan 5-monooxygenase: Trhn (111875212).
2. 5-Hydroxy-L-tryptophan => Serotonin. 5-Hydroxy-L-tryptophan <=> Serotonin + CO2 (R02701, EC 4.1.1.28). Catalysed by aromatic-L-amino-acid/L-tryptophan decarboxylase: 111869595, 111869603.
3. Serotonin => N-Acetylserotonin. Acetyl-CoA + Serotonin <=> CoA + N-Acetylserotonin (R02911, EC 2.3.1.87). Catalysed by arylalkylamine N-acetyltransferase: 111874952.
4. N-Acetylserotonin => Melatonin. Reaction R03130. No gene is listed for this step.

Further reactions
  L-Tryptophan => L-Formylkynurenine. L-Tryptophan + Oxygen <=> L-Formylkynurenine (R00678, EC 1.13.11.11). Catalysed by tryptophan 2,3-dioxygenase: vermilion (111867246).
  L-Formylkynurenine => L-Kynurenine. L-Formylkynurenine + H2O <=> Formate + L-Kynurenine (R01959, EC 3.5.1.9). Catalysed by arylformamidase: 111864780.
  L-Kynurenine => 3-Hydroxy-L-kynurenine. L-Kynurenine + Oxygen + NADPH + H+ <=> 3-Hydroxy-L-kynurenine + NADP+ + H2O (R01960, EC 1.14.13.9). Catalysed by kynurenine 3-monooxygenase: cn (111871521).
  L-Tryptophan => Tryptamine. L-Tryptophan <=> Tryptamine + CO2 (R00685, EC 4.1.1.105, 4.1.1.28). Catalysed by aromatic-L-amino-acid/L-tryptophan decarboxylase: 111869595, 111869603.
  3-Hydroxyanthranilate => Cinnavalininate. 2 3-Hydroxyanthranilate + 4 Oxygen <=> Cinnavalininate + 2 Superoxide + 2 Hydrogen peroxide + 2 H+ (R02670, EC 1.11.1.6). Catalysed by catalase: 111861276, 111861593, 111870470.
  Indole-3-acetaldehyde => Indole-3-acetate. Indole-3-acetaldehyde + NAD+ + H2O <=> Indole-3-acetate + NADH + H+ (R02678, EC 1.2.1.3). Catalysed by aldehyde dehydrogenase (NAD+): 111869767, 111870178, 111870181, 111870183, Aldh (111871324); aldehyde dehydrogenase family 7 member A1: Aldh7A1 (111871798).
  Formylanthranilate => Anthranilate. Formylanthranilate + H2O <=> Formate + Anthranilate (R00988, EC 3.5.1.9). Catalysed by arylformamidase: 111864780.
  L-Kynurenine => 4-(2-Aminophenyl)-2,4-dioxobutanoate. L-Kynurenine + 2-Oxoglutarate <=> 4-(2-Aminophenyl)-2,4-dioxobutanoate + L-Glutamate (R01956, EC 2.6.1.7). Catalysed by kynurenine---oxoglutarate transaminase / cysteine-S-conjugate beta-lyase / glutamine---phenylpyruvate transaminase: Kyat (111870631).
  3-Hydroxy-L-kynurenine => 4-(2-Amino-3-hydroxyphenyl)-2,4-dioxobutanoate. 3-Hydroxy-L-kynurenine + 2-Oxoglutarate <=> 4-(2-Amino-3-hydroxyphenyl)-2,4-dioxobutanoate + L-Glutamate (R04171, EC 2.6.1.7). Catalysed by kynurenine---oxoglutarate transaminase / cysteine-S-conjugate beta-lyase / glutamine---phenylpyruvate transaminase: Kyat.
  2-Oxoadipate => Glutaryl-CoA. 2-Oxoadipate + CoA + NAD+ <=> Glutaryl-CoA + CO2 + NADH + H+ (R01933, EC 1.2.1.-). Catalysed by dihydrolipoyl dehydrogenase: 111870532; 2-oxoglutarate dehydrogenase E2 component (dihydrolipoamide succinyltransferase): 111866955; 2-oxoadipate dehydrogenase E1 component: 111870112.
  Glutaryl-CoA => Crotonoyl-CoA. Glutaryl-CoA + Electron-transferring flavoprotein <=> Crotonoyl-CoA + Reduced electron-transferring flavoprotein + CO2 (R02488, EC 1.3.8.6). Catalysed by glutaryl-CoA dehydrogenase: 111862312.
  Crotonoyl-CoA => (S)-3-Hydroxybutanoyl-CoA. (S)-3-Hydroxybutanoyl-CoA <=> Crotonoyl-CoA + H2O (R03026, EC 4.2.1.17). Catalysed by enoyl-CoA hydratase: Echs1 (111864926); enoyl-CoA hydratase / long-chain 3-hydroxyacyl-CoA dehydrogenase: Mtpalpha (111865385).
  Acetoacetyl-CoA => Acetyl-CoA. 2 Acetyl-CoA <=> CoA + Acetoacetyl-CoA (R00238, EC 2.3.1.9). Catalysed by acetyl-CoA C-acetyltransferase: Acat2 (111868858), Acat1 (111875195).
  5-Hydroxy-N-formylkynurenine => 5-Hydroxykynurenine. 5-Hydroxy-N-formylkynurenine + H2O <=> 5-Hydroxykynurenine + Formate (R04911, EC 3.5.1.9). Catalysed by arylformamidase: 111864780.
  5-Hydroxykynurenine => 5-Hydroxykynurenamine. 5-Hydroxykynurenamine + CO2 <=> 5-Hydroxykynurenine (R04909, EC 4.1.1.28). Catalysed by aromatic-L-amino-acid/L-tryptophan decarboxylase: 111869595, 111869603.
  5-Hydroxyindoleacetaldehyde => 5-Hydroxyindoleacetate. 5-Hydroxyindoleacetaldehyde + NAD+ + H2O <=> 5-Hydroxyindoleacetate + H+ + NADH (R04903, EC 1.2.1.3). Catalysed by aldehyde dehydrogenase (NAD+): 111869767, 111870178, 111870181, 111870183, Aldh; aldehyde dehydrogenase family 7 member A1: Aldh7A1.

Other genes on the map
  111869028: hydroxyacyl-coenzyme
  111869118: hydroxyacyl-coenzyme
  shps (111861366): probable flavin-containing monoamine oxidase
  111866827: amine oxidase [flavin-containing]

The pathway described above: Tryptophan metabolism - Cryptotermes secundus (drywood termite)
KEGG pathway csec00380
Class: Metabolism > Amino acid metabolism
